Pentose phosphate pathway in Corynebacterium terpenotabidum Y 11
Subsystem of EMBL GEMs Corynebacterium terpenotabidum Y 11, a genome-scale metabolic model of Corynebacterium terpenotabidum Y 11. It holds 8 reactions and 7 genes.
The model file names no subsystems; reactions are grouped by the subsystem or pathway that their identifiers have in BiGG, VMH, KEGG or MetaCyc, so a group may be only a fragment of its pathway.

- D-Glucose 6-phosphate + NADP+ ⇌ 6-phospho-D-glucono-1,5-lactone + H+ + NADPH in the cytosol. Glucose 6-phosphate dehydrogenase (EC 1.1.1.49), encoded by WP_020441164.1.
- 6-phospho-D-glucono-1,5-lactone + H2O → 6-Phospho-D-gluconate + H+ in the cytosol. 6-phosphogluconolactonase (EC 3.1.1.31), encoded by WP_020441166.1.
- 6-Phospho-D-gluconate + NADP+ → CO2 + NADPH + D-Ribulose 5-phosphate in the cytosol. Phosphogluconate dehydrogenase (EC 1.1.1.44), encoded by WP_020441071.1.
- D-Ribulose 5-phosphate ⇌ D-Xylulose 5-phosphate in the cytosol. Ribulose 5-phosphate 3-epimerase (EC 5.1.3.1), encoded by WP_020441181.1.
- Alpha-D-Ribose 5-phosphate + D-Xylulose 5-phosphate ⇌ Glyceraldehyde 3-phosphate + Sedoheptulose 7-phosphate in the cytosol. Transketolase (EC 2.2.1.1), encoded by WP_020441162.1.
- Glyceraldehyde 3-phosphate + Sedoheptulose 7-phosphate ⇌ D-Erythrose 4-phosphate + D-Fructose 6-phosphate in the cytosol. Transaldolase (EC 2.2.1.2), encoded by WP_020441163.1.
- D-Erythrose 4-phosphate + D-Xylulose 5-phosphate ⇌ D-Fructose 6-phosphate + Glyceraldehyde 3-phosphate in the cytosol. Transketolase (EC 2.2.1.1), encoded by WP_020441162.1.
- Alpha-D-Ribose 5-phosphate ⇌ D-Ribulose 5-phosphate in the cytosol. Ribose-5-phosphate isomerase (EC 5.3.1.6), encoded by WP_020440707.1.